Organism: Oryza punctata
Source: PlantRegMap
Method: promoter scan with the factor's binding motif, no further support

Genes with the motif in their promoter (480):
EPlOPUG00000000242, EPlOPUG00000000279, EPlOPUG00000000286, EPlOPUG00000000378, EPlOPUG00000000559, EPlOPUG00000000914, EPlOPUG00000000915, EPlOPUG00000001089, EPlOPUG00000001296, EPlOPUG00000001674, EPlOPUG00000002018, EPlOPUG00000002391, EPlOPUG00000002462, EPlOPUG00000002601, EPlOPUG00000002703, EPlOPUG00000002854, EPlOPUG00000002882, EPlOPUG00000002993, EPlOPUG00000003123, EPlOPUG00000003129, EPlOPUG00000003130, EPlOPUG00000003335, EPlOPUG00000004029, OPUNC01G00100, OPUNC01G00460,
OPUNC01G01650, OPUNC01G03880, OPUNC01G04310, OPUNC01G04460, OPUNC01G05530, OPUNC01G05670, OPUNC01G06630, OPUNC01G07090, OPUNC01G07760, OPUNC01G08250, OPUNC01G12760, OPUNC01G13280, OPUNC01G13300, OPUNC01G17250, OPUNC01G17650, OPUNC01G18690, OPUNC01G18710, OPUNC01G18810, OPUNC01G19030, OPUNC01G19570, OPUNC01G19800, OPUNC01G20530, OPUNC01G21180, OPUNC01G22190, OPUNC01G22330,
OPUNC01G22920, OPUNC01G23020, OPUNC01G23370, OPUNC01G25190, OPUNC01G25830, OPUNC01G25890, OPUNC01G26750, OPUNC01G28830, OPUNC01G29340, OPUNC01G29620, OPUNC01G30010, OPUNC01G32290, OPUNC01G34010, OPUNC01G34940, OPUNC01G35670, OPUNC01G35960, OPUNC01G37460, OPUNC01G38060, OPUNC01G39280, OPUNC01G39320, OPUNC01G40400, OPUNC01G40500, OPUNC01G41040, OPUNC01G41180, OPUNC01G41540,
OPUNC01G42160, OPUNC01G43360, OPUNC01G43820, OPUNC01G43990, OPUNC02G00300, OPUNC02G01020, OPUNC02G01400, OPUNC02G01740, OPUNC02G02720, OPUNC02G02730, OPUNC02G03330, OPUNC02G03930, OPUNC02G04160, OPUNC02G04500, OPUNC02G06720, OPUNC02G08800, OPUNC02G10440, OPUNC02G11510, OPUNC02G11750, OPUNC02G13100, OPUNC02G13380, OPUNC02G13740, OPUNC02G15520, OPUNC02G16320, OPUNC02G20810,
OPUNC02G21150, OPUNC02G21540, OPUNC02G21550, OPUNC02G21720, OPUNC02G22240, OPUNC02G22600, OPUNC02G24440, OPUNC02G25190, OPUNC02G26600, OPUNC02G26800, OPUNC02G27260, OPUNC02G27750, OPUNC02G27880, OPUNC02G28020, OPUNC02G28050, OPUNC02G28610, OPUNC02G29210, OPUNC02G29940, OPUNC02G31160, OPUNC02G32010, OPUNC02G33170, OPUNC02G34680, OPUNC02G35570, OPUNC03G00470, OPUNC03G01010,
OPUNC03G01990, OPUNC03G02190, OPUNC03G03160, OPUNC03G05660, OPUNC03G05870, OPUNC03G06530, OPUNC03G06950, OPUNC03G08910, OPUNC03G09600, OPUNC03G09610, OPUNC03G09780, OPUNC03G11110, OPUNC03G11240, OPUNC03G11950, OPUNC03G11960, OPUNC03G12010, OPUNC03G12300, OPUNC03G12990, OPUNC03G14210, OPUNC03G14220, OPUNC03G15610, OPUNC03G17010, OPUNC03G19150, OPUNC03G19950, OPUNC03G20130,
OPUNC03G20610, OPUNC03G20620, OPUNC03G20680, OPUNC03G20760, OPUNC03G21990, OPUNC03G22050, OPUNC03G23700, OPUNC03G23730, OPUNC03G23930, OPUNC03G24110, OPUNC03G24320, OPUNC03G24780, OPUNC03G26030, OPUNC03G26130, OPUNC03G27860, OPUNC03G29390, OPUNC03G29430, OPUNC03G30670, OPUNC03G31110, OPUNC03G31660, OPUNC03G32650, OPUNC03G32730, OPUNC03G35090, OPUNC03G35270, OPUNC03G36420,
OPUNC03G37400, OPUNC03G37430, OPUNC03G37860, OPUNC03G38450, OPUNC04G00650, OPUNC04G01850, OPUNC04G03910, OPUNC04G04400, OPUNC04G04650, OPUNC04G05040, OPUNC04G05400, OPUNC04G05620, OPUNC04G06900, OPUNC04G06950, OPUNC04G07410, OPUNC04G07620, OPUNC04G08780, OPUNC04G08820, OPUNC04G09010, OPUNC04G11300, OPUNC04G12330, OPUNC04G13450, OPUNC04G14380, OPUNC04G14570, OPUNC04G15010,
OPUNC04G15160, OPUNC04G15300, OPUNC04G16740, OPUNC04G19110, OPUNC04G19980, OPUNC04G21310, OPUNC04G21460, OPUNC04G21490, OPUNC04G21550, OPUNC04G22260, OPUNC04G25500, OPUNC04G25610, OPUNC04G28260, OPUNC04G28420, OPUNC05G01940, OPUNC05G02190, OPUNC05G06790, OPUNC05G07820, OPUNC05G07830, OPUNC05G08540, OPUNC05G09340, OPUNC05G10010, OPUNC05G10490, OPUNC05G10820, OPUNC05G12990,
OPUNC05G13850, OPUNC05G16710, OPUNC05G16950, OPUNC05G17590, OPUNC05G18480, OPUNC05G19580, OPUNC05G19940, OPUNC05G20190, OPUNC05G20210, OPUNC05G20460, OPUNC05G21730, OPUNC05G22730, OPUNC05G22780, OPUNC05G24290, OPUNC05G24420, OPUNC05G24840, OPUNC05G25670, OPUNC06G00460, OPUNC06G01820, OPUNC06G02490, OPUNC06G02510, OPUNC06G02650, OPUNC06G03230, OPUNC06G04040, OPUNC06G05170,
OPUNC06G05520, OPUNC06G05530, OPUNC06G06040, OPUNC06G06090, OPUNC06G06230, OPUNC06G06800, OPUNC06G07290, OPUNC06G07400, OPUNC06G07760, OPUNC06G07780, OPUNC06G08200, OPUNC06G09200, OPUNC06G09500, OPUNC06G11210, OPUNC06G12240, OPUNC06G12590, OPUNC06G12900, OPUNC06G12920, OPUNC06G13230, OPUNC06G13240, OPUNC06G13970, OPUNC06G15610, OPUNC06G16650, OPUNC06G16710, OPUNC06G17560,
OPUNC06G17690, OPUNC06G18470, OPUNC06G18770, OPUNC06G19760, OPUNC06G19940, OPUNC06G20420, OPUNC06G20890, OPUNC06G23040, OPUNC06G23890, OPUNC06G24830, OPUNC06G25120, OPUNC06G25130, OPUNC06G25150, OPUNC06G25630, OPUNC06G25930, OPUNC07G00260, OPUNC07G00750, OPUNC07G00920, OPUNC07G00990, OPUNC07G01730, OPUNC07G01950, OPUNC07G02480, OPUNC07G03840, OPUNC07G04050, OPUNC07G04690,
OPUNC07G05200, OPUNC07G06470, OPUNC07G07630, OPUNC07G07990, OPUNC07G08010, OPUNC07G08440, OPUNC07G08670, OPUNC07G10270, OPUNC07G10960, OPUNC07G12340, OPUNC07G12520, OPUNC07G13470, OPUNC07G13710, OPUNC07G14500, OPUNC07G14960, OPUNC07G17010, OPUNC07G17350, OPUNC07G17910, OPUNC07G18870, OPUNC07G20880, OPUNC07G21520, OPUNC07G22070, OPUNC07G22740, OPUNC07G22790, OPUNC07G23530,
OPUNC07G23840, OPUNC07G23930, OPUNC07G24720, OPUNC07G25340, OPUNC08G01150, OPUNC08G02480, OPUNC08G02630, OPUNC08G03100, OPUNC08G03270, OPUNC08G03430, OPUNC08G04160, OPUNC08G04990, OPUNC08G06040, OPUNC08G06110, OPUNC08G06600, OPUNC08G07260, OPUNC08G07330, OPUNC08G08160, OPUNC08G09580, OPUNC08G10230, OPUNC08G10240, OPUNC08G12110, OPUNC08G13040, OPUNC08G13470, OPUNC08G13900,
OPUNC08G14020, OPUNC08G15620, OPUNC08G17700, OPUNC08G18190, OPUNC08G18200, OPUNC08G18580, OPUNC08G18920, OPUNC08G19310, OPUNC08G19970, OPUNC08G20900, OPUNC09G00030, OPUNC09G01300, OPUNC09G02070, OPUNC09G03000, OPUNC09G03010, OPUNC09G03880, OPUNC09G06360, OPUNC09G06430, OPUNC09G07060, OPUNC09G07310, OPUNC09G08050, OPUNC09G08700, OPUNC09G08710, OPUNC09G08880, OPUNC09G10040,
OPUNC09G11360, OPUNC09G12260, OPUNC09G12350, OPUNC09G13480, OPUNC09G15780, OPUNC09G15960, OPUNC09G16370, OPUNC09G17070, OPUNC09G17940, OPUNC09G18660, OPUNC10G01600, OPUNC10G01610, OPUNC10G03610, OPUNC10G03800, OPUNC10G04520, OPUNC10G04740, OPUNC10G07670, OPUNC10G07790, OPUNC10G08040, OPUNC10G09490, OPUNC10G10420, OPUNC10G10580, OPUNC10G10840, OPUNC10G10850, OPUNC10G11940,
OPUNC10G12140, OPUNC10G14570, OPUNC10G15600, OPUNC10G16240, OPUNC10G17200, OPUNC10G17750, OPUNC10G17770, OPUNC10G18340, OPUNC11G01030, OPUNC11G01400, OPUNC11G02130, OPUNC11G02790, OPUNC11G03490, OPUNC11G03850, OPUNC11G05610, OPUNC11G05880, OPUNC11G07450, OPUNC11G08360, OPUNC11G08470, OPUNC11G08630, OPUNC11G09410, OPUNC11G09980, OPUNC11G10610, OPUNC11G11510, OPUNC11G11700,
OPUNC11G12230, OPUNC11G12680, OPUNC11G12720, OPUNC11G13870, OPUNC11G14690, OPUNC11G14820, OPUNC11G14830, OPUNC11G14840, OPUNC11G14860, OPUNC11G15040, OPUNC11G15050, OPUNC11G15170, OPUNC11G15390, OPUNC11G16670, OPUNC11G17970, OPUNC11G18200, OPUNC11G19410, OPUNC12G00160, OPUNC12G01360, OPUNC12G02100, OPUNC12G03280, OPUNC12G03830, OPUNC12G03920, OPUNC12G03980, OPUNC12G04780,
OPUNC12G06330, OPUNC12G06680, OPUNC12G06690, OPUNC12G07370, OPUNC12G07920, OPUNC12G07950, OPUNC12G08040, OPUNC12G09080, OPUNC12G09430, OPUNC12G10010, OPUNC12G10270, OPUNC12G10840, OPUNC12G11520, OPUNC12G11940, OPUNC12G12850, OPUNC12G13050, OPUNC12G13370, OPUNC12G13530, OPUNC12G13870, OPUNC12G15430, OPUNC12G15620, OPUNC12G15670, OPUNC12G17260, OPUNC12G18040, OPUNC12G18330,
OPUNC12G18340, OPUNC12G18360, OPUNC12G18450, OPUNC12G18530, OP_Ba0089L24.47

Regulon: OPUNC04G19950 targets
